A KEGG organism pathway
Organism: Xanthomonas medicagonis (Prokaryotes > Bacteria > other Gammaproteobacteria > Xanthomonas)
Derived from the reference map by orthology, which does not show that the pathway is active here.
Only part of this genome's gene assignments is listed here.

[Reaction sequence 1 (genes listed for only part of it)]
Step 1: Chorismate <=> 4-Hydroxybenzoate. 4-Hydroxybenzoate + Pyruvate <=> Chorismate (R01302, EC 4.1.3.40). Catalysed by chorismate lyase / 3-hydroxybenzoate synthase: AB3X07_22120.
Step 2: 4-Hydroxybenzoate + all-trans-Polyprenyl diphosphate => 4-Hydroxy-3-polyprenylbenzoate. all-trans-Polyprenyl diphosphate + 4-Hydroxybenzoate <=> 4-Hydroxy-3-polyprenylbenzoate + Diphosphate (R05000, EC 2.5.1.39). Catalysed by 4-hydroxybenzoate polyprenyltransferase: ubiA (AB3X07_02565).
Step 3: 4-Hydroxy-3-polyprenylbenzoate => 2-Polyprenylphenol. Reaction R04985.
Step 4: 2-Polyprenylphenol => 2-Polyprenyl-6-hydroxyphenol. Reaction R08768.
Step 5: 2-Polyprenyl-6-hydroxyphenol => 2-Polyprenyl-6-methoxyphenol. 2-Polyprenyl-6-hydroxyphenol + S-Adenosyl-L-methionine <=> 2-Polyprenyl-6-methoxyphenol + S-Adenosyl-L-homocysteine (R08769, EC 2.1.1.222). Catalysed by 2-polyprenyl-6-hydroxyphenyl methylase / 3-demethylubiquinone-9 3-methyltransferase: ubiG (AB3X07_13595).
Step 6: 2-Polyprenyl-6-methoxyphenol => 2-Methoxy-6-all-trans-polyprenyl-1,4-benzoquinol. 2-Polyprenyl-6-methoxyphenol + Oxygen <=> 2-Methoxy-6-all-trans-polyprenyl-1,4-benzoquinol + H2O (R12658, EC 1.14.13.-). Catalysed by 2-octaprenyl-6-methoxyphenol hydroxylase: ubiH (AB3X07_18345).
Step 7: 2-Methoxy-6-all-trans-polyprenyl-1,4-benzoquinol => 5-Methoxy-2-methyl-3-(all-trans-polyprenyl)benzene-1,4-diol. S-Adenosyl-L-methionine + 2-Methoxy-6-all-trans-polyprenyl-1,4-benzoquinol <=> S-Adenosyl-L-homocysteine + 5-Methoxy-2-methyl-3-(all-trans-polyprenyl)benzene-1,4-diol (R09737, EC 2.1.1.201). Catalysed by demethylmenaquinone methyltransferase / 2-methoxy-6-polyprenyl-1,4-benzoquinol methylase: ubiE (AB3X07_03990).
Step 8: 5-Methoxy-2-methyl-3-(all-trans-polyprenyl)benzene-1,4-diol => 3-Demethylubiquinol. 5-Methoxy-2-methyl-3-(all-trans-polyprenyl)benzene-1,4-diol + Reduced acceptor + Oxygen <=> 3-Demethylubiquinol + Acceptor + H2O (R12067, EC 1.14.99.60). Catalysed by 3-demethoxyubiquinol 3-hydroxylase: AB3X07_18340; 3-demethoxyubiquinol 3-hydroxylase: coq7 (AB3X07_20770).
Step 9: 3-Demethylubiquinol => Ubiquinol. S-Adenosyl-L-methionine + 3-Demethylubiquinol <=> S-Adenosyl-L-homocysteine + Ubiquinol (R12657, EC 2.1.1.64). Catalysed by 2-polyprenyl-6-hydroxyphenyl methylase / 3-demethylubiquinone-9 3-methyltransferase: ubiG.

[Further reactions]
- 1,4-Dihydroxy-2-naphthoyl-CoA => 1,4-Dihydroxy-2-naphthoate. 1,4-Dihydroxy-2-naphthoyl-CoA + H2O <=> 1,4-Dihydroxy-2-naphthoate + CoA (R07262, EC 3.1.2.28). Catalysed by 1,4-dihydroxy-2-naphthoyl-CoA hydrolase: AB3X07_01305.
- Demethylmenaquinol => Menaquinol. Demethylmenaquinol + S-Adenosyl-L-methionine <=> Menaquinol + S-Adenosyl-L-homocysteine (R09736, EC 2.1.1.163). Catalysed by demethylmenaquinone methyltransferase / 2-methoxy-6-polyprenyl-1,4-benzoquinol methylase: ubiE.
- Phylloquinone => Phylloquinol. Phylloquinone + NADH + H+ <=> Phylloquinol + NAD+ (R03816, EC 1.6.5.2). Catalysed by NAD(P)H dehydrogenase (quinone): AB3X07_00580, AB3X07_20165; NAD(P)H dehydrogenase (quinone): wrbA (AB3X07_18075), AB3X07_19910; NAD(P)H dehydrogenase (quinone): AB3X07_22905.
- Links 2-Polyprenyl-3-methyl-6-methoxy-1,4-benzoquinone and 2-Polyprenyl-3-methyl-5-hydroxy-6-methoxy-1,4-benzoquinone. 2-Polyprenyl-3-methyl-6-methoxy-1,4-benzoquinone + Reduced acceptor + Oxygen <=> 2-Polyprenyl-3-methyl-5-hydroxy-6-methoxy-1,4-benzoquinone + Acceptor + H2O (R08775, EC 1.14.13.-). Catalysed by 3-demethoxyubiquinol 3-hydroxylase: AB3X07_18340; 3-demethoxyubiquinol 3-hydroxylase: coq7.
- Menaquinone => Menaquinol. Menaquinone + H+ + NADH <=> Menaquinol + NAD+ (R02964, EC 1.6.5.2). Catalysed by NAD(P)H dehydrogenase (quinone): AB3X07_00580, AB3X07_20165; NAD(P)H dehydrogenase (quinone): wrbA, AB3X07_19910; NAD(P)H dehydrogenase (quinone): AB3X07_22905.
- 3-(4-Hydroxyphenyl)pyruvate => Homogentisate. 3-(4-Hydroxyphenyl)pyruvate + Oxygen <=> Homogentisate + CO2 (R02521, EC 1.13.11.27). Catalysed by 4-hydroxyphenylpyruvate dioxygenase: hppD (AB3X07_20955).
- 2-Polyprenyl-6-methoxyphenol + Oxygen <=> 2-Polyprenyl-6-methoxy-1,4-benzoquinone + H2O (R08773, EC 1.14.13.-). Catalysed by 2-octaprenyl-6-methoxyphenol hydroxylase: ubiH.
- 2-Polyprenyl-6-methoxy-1,4-benzoquinone + S-Adenosyl-L-methionine <=> 2-Polyprenyl-3-methyl-6-methoxy-1,4-benzoquinone + S-Adenosyl-L-homocysteine (R08774). Catalysed by demethylmenaquinone methyltransferase / 2-methoxy-6-polyprenyl-1,4-benzoquinol methylase: ubiE.

Name of this pathway: Ubiquinone and other terpenoid-quinone biosynthesis - Xanthomonas medicagonis
KEGG pathway xmd00130
Class: Metabolism > Metabolism of cofactors and vitamins
